Organism: Homo sapiens
Evidence: text mining, prediction, high-throughput screens or automatic expansion of pathway diagrams; not curated as such by hand

Text-mined or predicted regulation:
Transcription factors without a cited paper, each regulates transcription of [this gene product]: CEBPA, CTCF, FOS, FOXA1, GATA2, GATA3, HNF4A, MITF, TAL1, TFAP2C [PAZAR, DoRothEA confidence D]; STAT1 [JASPAR, PAZAR, DoRothEA confidence C]

Intercellular roles and location: intracellular

Target: PIWIL3
Identifier: Q7Z3Z3
Protein name: Piwi-like protein 3